Organism: Periconia macrospinosa. Proteins placed by automatic annotation (unreviewed entries).

Sub-pathway: AMP from IMP
Step 1 of 2: adenylosuccinate synthase (EC 6.3.4.4). Genes: DM02DRAFT_534769 (A0A2V1DEX4)
  IMP + L-aspartate + GTP = N(6)-(1,2-dicarboxyethyl)-AMP + GDP + phosphate + 2 H(+) [RHEA:15753]
Step 2 of 2: adenylosuccinate lyase (EC 4.3.2.2). Genes: DM02DRAFT_608470 (A0A2V1EDV8)
  (2S)-2-[5-amino-1-(5-phospho-beta-D-ribosyl)imidazole-4-carboxamido]succinate = 5-amino-1-(5-phospho-beta-D-ribosyl)imidazole-4-carboxamide + fumarate [RHEA:23920]
  N(6)-(1,2-dicarboxyethyl)-AMP = fumarate + AMP [RHEA:16853]

Pathway: AMP biosynthesis via de novo pathway (purine metabolism) in Periconia macrospinosa.
